Hypericibacter-adhaerens (paromita98/RECONSTRUCTION-OF-GENOME-SCALE-METABOLIC-MODEL): PWY-8328
Organism: Hypericibacter adhaerens
3 reactions and 3 genes.

1. Acetate:CoA ligase (AMP-forming), EC 6.2.1.1
   ATP + CoA + Acetate -> PPi + H+ + AMP + Acetyl-CoA  (cytosol)
   Genes: NZ_CP042582_1_4419776_4417920 or NZ_CP042582_1_5473348_5471387 or NZ_CP042582_1_5735151_5733220

2. ATP:acetate adenylyltransferase, EC 6.2.1.1
   ATP + Acetate -> PPi + Acetyl adenylate  (cytosol)
   Genes: NZ_CP042582_1_4419776_4417920 or NZ_CP042582_1_5473348_5471387 or NZ_CP042582_1_5735151_5733220

3. acetyl adenylate:CoA acetyltransferase, EC 6.2.1.1
   CoA + Acetyl adenylate -> H+ + AMP + Acetyl-CoA  (cytosol)
   Genes: NZ_CP042582_1_4419776_4417920 or NZ_CP042582_1_5473348_5471387 or NZ_CP042582_1_5735151_5733220

Genes: NZ_CP042582_1_4419776_4417920, NZ_CP042582_1_5473348_5471387, NZ_CP042582_1_5735151_5733220